DTTP biosynthesis in Monodelphis domestica

Class: Pyrimidine metabolism. Proteins placed by automatic annotation (unreviewed entries).

Member: thymidylate synthase (EC 2.1.1.45). Genes: ENSMODG00000021479.4 (F7G371)
  dUMP + (6R)-5,10-methylene-5,6,7,8-tetrahydrofolate = 7,8-dihydrofolate + dTMP [RHEA:12104]
Other members. Genes: ENSMODG00000041341.1 (F6XWZ2), ENSMODG00000044503.1 (A0A5F8HA40)
